# LPERR10G00500 targets (part 2 of 3)

Organism: Leersia perrieri
Source: PlantRegMap
Method: promoter scan with the factor's binding motif, no further support

Genes with the motif in their promoter, continued:
LPERR03G21240, LPERR03G21350, LPERR03G21360, LPERR03G21370, LPERR03G21380, LPERR03G21410, LPERR03G21450, LPERR03G21510, LPERR03G21600, LPERR03G21620, LPERR03G21750, LPERR03G21760, LPERR03G21770, LPERR03G21920, LPERR03G21980, LPERR03G22010, LPERR03G22060, LPERR03G22080, LPERR03G22090, LPERR03G22160, LPERR03G22200, LPERR03G22210, LPERR03G22300, LPERR03G22310, LPERR03G22370,
LPERR03G22390, LPERR03G22450, LPERR03G22460, LPERR03G22500, LPERR03G22520, LPERR03G22530, LPERR03G22540, LPERR03G22560, LPERR03G22690, LPERR03G22720, LPERR03G22740, LPERR03G22810, LPERR03G22820, LPERR03G22870, LPERR03G22940, LPERR03G22970, LPERR03G23000, LPERR03G23040, LPERR03G23060, LPERR03G23090, LPERR03G23100, LPERR03G23110, LPERR03G23190, LPERR03G23430, LPERR03G23450,
LPERR03G23460, LPERR03G23470, LPERR03G23500, LPERR03G23560, LPERR03G23570, LPERR03G23590, LPERR03G23690, LPERR03G23760, LPERR03G23890, LPERR03G23910, LPERR03G24150, LPERR03G24170, LPERR03G24180, LPERR03G24230, LPERR03G24420, LPERR03G24480, LPERR03G24500, LPERR03G24510, LPERR03G24530, LPERR03G24550, LPERR03G24620, LPERR03G24630, LPERR03G24640, LPERR03G24820, LPERR03G24950,
LPERR03G25000, LPERR03G25020, LPERR03G25030, LPERR03G25050, LPERR03G25060, LPERR03G25090, LPERR03G25190, LPERR03G25210, LPERR03G25220, LPERR03G25230, LPERR03G25260, LPERR03G25340, LPERR03G25350, LPERR03G25440, LPERR03G25450, LPERR03G25500, LPERR03G25530, LPERR03G25570, LPERR03G25610, LPERR03G25690, LPERR03G25700, LPERR03G25880, LPERR03G25920, LPERR03G26000, LPERR03G26260,
LPERR03G26270, LPERR03G26340, LPERR03G26460, LPERR03G26520, LPERR03G26630, LPERR03G26690, LPERR03G26760, LPERR03G26820, LPERR03G26840, LPERR03G26880, LPERR03G26890, LPERR03G26900, LPERR03G26930, LPERR03G26980, LPERR03G27090, LPERR03G27100, LPERR03G27120, LPERR03G27230, LPERR03G27250, LPERR03G27270, LPERR03G27290, LPERR03G27340, LPERR03G27440, LPERR03G27510, LPERR03G27550,
LPERR03G27570, LPERR03G27610, LPERR03G27620, LPERR03G27680, LPERR03G27770, LPERR03G27810, LPERR03G27900, LPERR03G27920, LPERR03G27950, LPERR03G27970, LPERR03G28010, LPERR03G28030, LPERR03G28100, LPERR03G28110, LPERR03G28170, LPERR03G28240, LPERR03G28260, LPERR03G28280, LPERR03G28290, LPERR03G28300, LPERR03G28320, LPERR03G28380, LPERR03G28400, LPERR03G28460, LPERR03G28510,
LPERR03G28550, LPERR03G28620, LPERR03G28720, LPERR03G28760, LPERR03G28790, LPERR03G28810, LPERR03G28830, LPERR03G28850, LPERR03G28910, LPERR03G28950, LPERR03G29040, LPERR03G29060, LPERR03G29100, LPERR03G29110, LPERR03G29120, LPERR03G29130, LPERR03G29150, LPERR03G29200, LPERR03G29410, LPERR03G29440, LPERR03G29530, LPERR03G29690, LPERR03G29760, LPERR03G29890, LPERR03G29940,
LPERR03G30020, LPERR03G30030, LPERR03G30060, LPERR03G30090, LPERR03G30100, LPERR03G30110, LPERR03G30380, LPERR03G30400, LPERR03G30410, LPERR03G30450, LPERR03G30490, LPERR03G30540, LPERR03G30550, LPERR03G30800, LPERR03G30830, LPERR03G31090, LPERR03G31300, LPERR03G31360, LPERR03G31460, LPERR03G31470, LPERR03G31510, LPERR03G31540, LPERR03G31550, LPERR03G31590, LPERR03G31620,
LPERR03G31650, LPERR03G31670, LPERR03G31780, LPERR03G31820, LPERR03G31870, LPERR03G31910, LPERR03G31920, LPERR03G31940, LPERR03G31990, LPERR03G32020, LPERR03G32060, LPERR03G32140, LPERR03G32170, LPERR03G32180, LPERR03G32270, LPERR03G32380, LPERR03G32430, LPERR03G32540, LPERR03G32550, LPERR03G32580, LPERR03G32610, LPERR03G32620, LPERR03G32650, LPERR03G32710, LPERR03G32790,
LPERR03G32800, LPERR03G32810, LPERR03G32830, LPERR03G32850, LPERR03G32890, LPERR03G32910, LPERR03G32940, LPERR03G33020, LPERR03G33050, LPERR03G33060, LPERR03G33070, LPERR03G33160, LPERR03G33330, LPERR03G33340, LPERR03G33390, LPERR03G33400, LPERR03G33480, LPERR03G33490, LPERR03G33570, LPERR03G33580, LPERR03G33630, LPERR03G33650, LPERR03G33670, LPERR03G33710, LPERR03G33720,
LPERR03G33730, LPERR03G33740, LPERR03G33760, LPERR03G33810, LPERR03G33930, LPERR03G33990, LPERR03G34070, LPERR03G34100, LPERR03G34120, LPERR03G34200, LPERR03G34210, LPERR03G34320, LPERR03G34400, LPERR03G34460, LPERR03G34510, LPERR03G34520, LPERR03G34570, LPERR03G34580, LPERR03G34630, LPERR03G34720, LPERR03G34740, LPERR03G34780, LPERR03G34790, LPERR03G34800, LPERR03G34840,
LPERR03G34930, LPERR03G35100, LPERR03G35120, LPERR03G35140, LPERR03G35150, LPERR03G35160, LPERR03G35250, LPERR03G35260, LPERR03G35290, LPERR03G35320, LPERR03G35350, LPERR03G35390, LPERR03G35400, LPERR03G35490, LPERR03G35510, LPERR03G35560, LPERR03G35580, LPERR03G35650, LPERR03G35670, LPERR03G35730, LPERR03G35750, LPERR03G35780, LPERR03G35790, LPERR03G35800, LPERR04G00020,
LPERR04G00060, LPERR04G00120, LPERR04G00190, LPERR04G00320, LPERR04G00390, LPERR04G00520, LPERR04G00550, LPERR04G00560, LPERR04G00630, LPERR04G00690, LPERR04G00770, LPERR04G00780, LPERR04G00790, LPERR04G00890, LPERR04G00910, LPERR04G01190, LPERR04G01230, LPERR04G01330, LPERR04G01350, LPERR04G01360, LPERR04G01440, LPERR04G01460, LPERR04G01470, LPERR04G01490, LPERR04G01500,
LPERR04G01590, LPERR04G01640, LPERR04G01720, LPERR04G01770, LPERR04G01790, LPERR04G01870, LPERR04G01910, LPERR04G01940, LPERR04G01950, LPERR04G01980, LPERR04G02010, LPERR04G02060, LPERR04G02090, LPERR04G02110, LPERR04G02180, LPERR04G02230, LPERR04G02250, LPERR04G02260, LPERR04G02460, LPERR04G02600, LPERR04G02610, LPERR04G02620, LPERR04G02630, LPERR04G02690, LPERR04G02760,
LPERR04G03200, LPERR04G03250, LPERR04G03370, LPERR04G03410, LPERR04G03520, LPERR04G03580, LPERR04G03610, LPERR04G03720, LPERR04G03870, LPERR04G04000, LPERR04G04050, LPERR04G04120, LPERR04G04150, LPERR04G04160, LPERR04G04200, LPERR04G04250, LPERR04G04360, LPERR04G04410, LPERR04G04420, LPERR04G04440, LPERR04G04460, LPERR04G04480, LPERR04G04490, LPERR04G04610, LPERR04G04630,
LPERR04G04700, LPERR04G04820, LPERR04G04840, LPERR04G04900, LPERR04G04920, LPERR04G04930, LPERR04G05120, LPERR04G05190, LPERR04G05210, LPERR04G05410, LPERR04G05420, LPERR04G05480, LPERR04G05500, LPERR04G05550, LPERR04G05560, LPERR04G05650, LPERR04G05680, LPERR04G05690, LPERR04G05750, LPERR04G05850, LPERR04G05930, LPERR04G06080, LPERR04G06120, LPERR04G06190, LPERR04G06360,
LPERR04G06380, LPERR04G06490, LPERR04G06510, LPERR04G06570, LPERR04G06620, LPERR04G06790, LPERR04G06830, LPERR04G06840, LPERR04G06850, LPERR04G06870, LPERR04G07140, LPERR04G07160, LPERR04G07200, LPERR04G07300, LPERR04G07310, LPERR04G07340, LPERR04G07370, LPERR04G07510, LPERR04G07530, LPERR04G07540, LPERR04G07590, LPERR04G07610, LPERR04G07650, LPERR04G07680, LPERR04G07690,
LPERR04G07730, LPERR04G07760, LPERR04G07780, LPERR04G07810, LPERR04G07920, LPERR04G07990, LPERR04G08070, LPERR04G08100, LPERR04G08220, LPERR04G08320, LPERR04G08390, LPERR04G08400, LPERR04G08430, LPERR04G08470, LPERR04G08520, LPERR04G08620, LPERR04G08650, LPERR04G08720, LPERR04G08730, LPERR04G08740, LPERR04G08780, LPERR04G08790, LPERR04G08800, LPERR04G08840, LPERR04G08880,
LPERR04G08960, LPERR04G09040, LPERR04G09050, LPERR04G09060, LPERR04G09070, LPERR04G09180, LPERR04G09250, LPERR04G09290, LPERR04G09450, LPERR04G09500, LPERR04G09550, LPERR04G09740, LPERR04G09790, LPERR04G09800, LPERR04G09810, LPERR04G09990, LPERR04G10020, LPERR04G10030, LPERR04G10050, LPERR04G10070, LPERR04G10150, LPERR04G10160, LPERR04G10210, LPERR04G10240, LPERR04G10260,
LPERR04G10270, LPERR04G10290, LPERR04G10320, LPERR04G10350, LPERR04G10380, LPERR04G10430, LPERR04G10470, LPERR04G10530, LPERR04G10540, LPERR04G10570, LPERR04G10640, LPERR04G10660, LPERR04G10710, LPERR04G10750, LPERR04G10810, LPERR04G10840, LPERR04G10860, LPERR04G10950, LPERR04G10960, LPERR04G11130, LPERR04G11200, LPERR04G11300, LPERR04G11320, LPERR04G11370, LPERR04G11380,
LPERR04G11430, LPERR04G11540, LPERR04G11550, LPERR04G11630, LPERR04G11720, LPERR04G11820, LPERR04G11870, LPERR04G11930, LPERR04G11940, LPERR04G11950, LPERR04G11970, LPERR04G12010, LPERR04G12050, LPERR04G12100, LPERR04G12140, LPERR04G12180, LPERR04G12310, LPERR04G12350, LPERR04G12470, LPERR04G12500, LPERR04G12510, LPERR04G12630, LPERR04G12640, LPERR04G12670, LPERR04G12690,
LPERR04G12700, LPERR04G12750, LPERR04G12800, LPERR04G12820, LPERR04G12850, LPERR04G12890, LPERR04G12920, LPERR04G12930, LPERR04G13010, LPERR04G13110, LPERR04G13140, LPERR04G13220, LPERR04G13230, LPERR04G13250, LPERR04G13320, LPERR04G13380, LPERR04G13400, LPERR04G13440, LPERR04G13500, LPERR04G13570, LPERR04G13710, LPERR04G13910, LPERR04G13920, LPERR04G13950, LPERR04G14020,
LPERR04G14090, LPERR04G14100, LPERR04G14120, LPERR04G14220, LPERR04G14290, LPERR04G14300, LPERR04G14310, LPERR04G14500, LPERR04G14570, LPERR04G14580, LPERR04G14600, LPERR04G14610, LPERR04G14640, LPERR04G14770, LPERR04G14870, LPERR04G14880, LPERR04G14890, LPERR04G14990, LPERR04G15120, LPERR04G15140, LPERR04G15230, LPERR04G15330, LPERR04G15370, LPERR04G15510, LPERR04G15550,
LPERR04G15580, LPERR04G15630, LPERR04G15660, LPERR04G15680, LPERR04G15730, LPERR04G15790, LPERR04G15920, LPERR04G16060, LPERR04G16080, LPERR04G16110, LPERR04G16160, LPERR04G16180, LPERR04G16190, LPERR04G16270, LPERR04G16280, LPERR04G16290, LPERR04G16350, LPERR04G16360, LPERR04G16380, LPERR04G16400, LPERR04G16450, LPERR04G16540, LPERR04G16550, LPERR04G16560, LPERR04G16570,
LPERR04G16580, LPERR04G16630, LPERR04G16640, LPERR04G16910, LPERR04G17040, LPERR04G17140, LPERR04G17170, LPERR04G17210, LPERR04G17230, LPERR04G17440, LPERR04G17730, LPERR04G17850, LPERR04G17940, LPERR04G17950, LPERR04G17960, LPERR04G17990, LPERR04G18000, LPERR04G18030, LPERR04G18090, LPERR04G18150, LPERR04G18220, LPERR04G18270, LPERR04G18340, LPERR04G18430, LPERR04G18440,
LPERR04G18490, LPERR04G18550, LPERR04G18590, LPERR04G18660, LPERR04G18720, LPERR04G18770, LPERR04G18830, LPERR04G18870, LPERR04G18960, LPERR04G18980, LPERR04G19010, LPERR04G19030, LPERR04G19040, LPERR04G19100, LPERR04G19180, LPERR04G19220, LPERR04G19240, LPERR04G19410, LPERR04G19500, LPERR04G19630, LPERR04G19660, LPERR04G19770, LPERR04G19820, LPERR04G19910, LPERR04G20030,
LPERR04G20040, LPERR04G20140, LPERR04G20150, LPERR04G20270, LPERR04G20330, LPERR04G20430, LPERR04G20460, LPERR04G20470, LPERR04G20480, LPERR04G20570, LPERR04G20640, LPERR04G20650, LPERR04G20680, LPERR04G20810, LPERR04G20880, LPERR04G20950, LPERR04G20990, LPERR04G21030, LPERR04G21070, LPERR04G21110, LPERR04G21120, LPERR04G21130, LPERR04G21150, LPERR04G21180, LPERR04G21220,
LPERR04G21230, LPERR04G21290, LPERR04G21300, LPERR04G21400, LPERR04G21460, LPERR04G21480, LPERR04G21490, LPERR04G21550, LPERR04G21570, LPERR04G21610, LPERR04G21630, LPERR04G21650, LPERR04G21660, LPERR04G21700, LPERR04G21790, LPERR04G21810, LPERR04G21820, LPERR04G21890, LPERR04G21900, LPERR04G22010, LPERR04G22030, LPERR04G22150, LPERR04G22390, LPERR04G22450, LPERR04G22500,
LPERR04G22570, LPERR04G22640, LPERR04G22690, LPERR04G22740, LPERR04G22920, LPERR04G22950, LPERR04G22980, LPERR04G23030, LPERR04G23080, LPERR04G23130, LPERR04G23230, LPERR04G23330, LPERR04G23370, LPERR04G23440, LPERR04G23450, LPERR04G23590, LPERR04G23710, LPERR04G23750, LPERR04G23780, LPERR04G23890, LPERR04G24050, LPERR04G24060, LPERR04G24090, LPERR04G24100, LPERR04G24340,
LPERR04G24360, LPERR04G24390, LPERR04G24540, LPERR04G24550, LPERR04G24590, LPERR04G24620, LPERR04G24650, LPERR04G24680, LPERR04G24690, LPERR04G24720, LPERR04G24860, LPERR04G25010, LPERR04G25060, LPERR04G25100, LPERR04G25160, LPERR04G25300, LPERR04G25320, LPERR04G25330, LPERR04G25350, LPERR04G25360, LPERR04G25450, LPERR04G25530, LPERR04G25560, LPERR04G25580, LPERR04G25610,
LPERR04G25700, LPERR04G25730, LPERR04G25740, LPERR04G25760, LPERR04G25770, LPERR04G25780, LPERR04G25870, LPERR04G25880, LPERR04G25920, LPERR04G26050, LPERR04G26090, LPERR04G26120, LPERR04G26130, LPERR04G26170, LPERR04G26250, LPERR04G26270, LPERR04G26300, LPERR04G26310, LPERR04G26320, LPERR04G26360, LPERR05G00050, LPERR05G00060, LPERR05G00080, LPERR05G00120, LPERR05G00180,
LPERR05G00210, LPERR05G00260, LPERR05G00300, LPERR05G00330, LPERR05G00360, LPERR05G00370, LPERR05G00380, LPERR05G00400, LPERR05G00540, LPERR05G00590, LPERR05G00610, LPERR05G00660, LPERR05G00680, LPERR05G00710, LPERR05G00750, LPERR05G00760, LPERR05G00790, LPERR05G00830, LPERR05G00840, LPERR05G00860, LPERR05G00890, LPERR05G00950, LPERR05G00980, LPERR05G01040, LPERR05G01050,
LPERR05G01070, LPERR05G01170, LPERR05G01220, LPERR05G01290, LPERR05G01330, LPERR05G01390, LPERR05G01400, LPERR05G01440, LPERR05G01470, LPERR05G01510, LPERR05G01670, LPERR05G01750, LPERR05G01780, LPERR05G01790, LPERR05G01800, LPERR05G01810, LPERR05G01830, LPERR05G01860, LPERR05G01870, LPERR05G01890, LPERR05G01930, LPERR05G01990, LPERR05G02010, LPERR05G02020, LPERR05G02040,
LPERR05G02120, LPERR05G02270, LPERR05G02290, LPERR05G02340, LPERR05G02430, LPERR05G02500, LPERR05G02640, LPERR05G02690, LPERR05G02740, LPERR05G02750, LPERR05G02790, LPERR05G02800, LPERR05G02880, LPERR05G02940, LPERR05G02950, LPERR05G03100, LPERR05G03240, LPERR05G03280, LPERR05G03290, LPERR05G03310, LPERR05G03380, LPERR05G03440, LPERR05G03460, LPERR05G03640, LPERR05G03690,
LPERR05G03710, LPERR05G03720, LPERR05G03740, LPERR05G03770, LPERR05G03780, LPERR05G03810, LPERR05G03940, LPERR05G03970, LPERR05G04020, LPERR05G04060, LPERR05G04100, LPERR05G04220, LPERR05G04230, LPERR05G04290, LPERR05G04310, LPERR05G04340, LPERR05G04400, LPERR05G04460, LPERR05G04470, LPERR05G04490, LPERR05G04530, LPERR05G04610, LPERR05G04700, LPERR05G04750, LPERR05G04770,
LPERR05G04810, LPERR05G04880, LPERR05G04900, LPERR05G04990, LPERR05G05030, LPERR05G05040, LPERR05G05090, LPERR05G05110, LPERR05G05160, LPERR05G05170, LPERR05G05250, LPERR05G05380, LPERR05G05390, LPERR05G05520, LPERR05G05560, LPERR05G05640, LPERR05G05700, LPERR05G05760, LPERR05G05840, LPERR05G05860, LPERR05G05940, LPERR05G05950, LPERR05G06050, LPERR05G06080, LPERR05G06090,
LPERR05G06100, LPERR05G06200, LPERR05G06220, LPERR05G06230, LPERR05G06240, LPERR05G06250, LPERR05G06270, LPERR05G06290, LPERR05G06350, LPERR05G06360, LPERR05G06390, LPERR05G06440, LPERR05G06490, LPERR05G06510, LPERR05G06530, LPERR05G06540, LPERR05G06730, LPERR05G06830, LPERR05G06880, LPERR05G06980, LPERR05G07020, LPERR05G07240, LPERR05G07360, LPERR05G07380, LPERR05G07440,
LPERR05G07450, LPERR05G07520, LPERR05G07570, LPERR05G07640, LPERR05G07880, LPERR05G07900, LPERR05G07920, LPERR05G07980, LPERR05G08070, LPERR05G08090, LPERR05G08110, LPERR05G08120, LPERR05G08140, LPERR05G08170, LPERR05G08190, LPERR05G08200, LPERR05G08210, LPERR05G08240, LPERR05G08290, LPERR05G08320, LPERR05G08410, LPERR05G08460, LPERR05G08600, LPERR05G08630, LPERR05G08660,
LPERR05G08670, LPERR05G08800, LPERR05G08810, LPERR05G08820, LPERR05G08840, LPERR05G09080, LPERR05G09100, LPERR05G09130, LPERR05G09190, LPERR05G09270, LPERR05G09410, LPERR05G09430, LPERR05G09450, LPERR05G09470, LPERR05G09480, LPERR05G09500, LPERR05G09530, LPERR05G09540, LPERR05G09550, LPERR05G09560, LPERR05G09640, LPERR05G09710, LPERR05G09790, LPERR05G09830, LPERR05G09870,
LPERR05G09890, LPERR05G09900, LPERR05G10020, LPERR05G10040, LPERR05G10120, LPERR05G10170, LPERR05G10200, LPERR05G10230, LPERR05G10240, LPERR05G10250, LPERR05G10270, LPERR05G10280, LPERR05G10370, LPERR05G10400, LPERR05G10420, LPERR05G10430, LPERR05G10440, LPERR05G10450, LPERR05G10660, LPERR05G10680, LPERR05G10720, LPERR05G10760, LPERR05G10770, LPERR05G10820, LPERR05G10830,
LPERR05G10890, LPERR05G10920, LPERR05G10940, LPERR05G11100, LPERR05G11110, LPERR05G11140, LPERR05G11160, LPERR05G11230, LPERR05G11250, LPERR05G11270, LPERR05G11500, LPERR05G11550, LPERR05G11570, LPERR05G11590, LPERR05G11600, LPERR05G11700, LPERR05G11720, LPERR05G11730, LPERR05G11790, LPERR05G11850, LPERR05G11880, LPERR05G12100, LPERR05G12110, LPERR05G12140, LPERR05G12170,
LPERR05G12230, LPERR05G12270, LPERR05G12320, LPERR05G12330, LPERR05G12340, LPERR05G12380, LPERR05G12390, LPERR05G12410, LPERR05G12500, LPERR05G12520, LPERR05G12550, LPERR05G12590, LPERR05G12710, LPERR05G12800, LPERR05G12890, LPERR05G12940, LPERR05G13070, LPERR05G13190, LPERR05G13250, LPERR05G13310, LPERR05G13410, LPERR05G13450, LPERR05G13600, LPERR05G13670, LPERR05G13690,
LPERR05G13750, LPERR05G13820, LPERR05G13860, LPERR05G13950, LPERR05G13960, LPERR05G14140, LPERR05G14210, LPERR05G14220, LPERR05G14410, LPERR05G14530, LPERR05G14550, LPERR05G14580, LPERR05G14660, LPERR05G14680, LPERR05G14840, LPERR05G14860, LPERR05G14870, LPERR05G14970, LPERR05G15040, LPERR05G15160, LPERR05G15260, LPERR05G15410, LPERR05G15520, LPERR05G15640, LPERR05G15660,
LPERR05G15680, LPERR05G15780, LPERR05G15830, LPERR05G15840, LPERR05G15850, LPERR05G15890, LPERR05G15950, LPERR05G16030, LPERR05G16050, LPERR05G16150, LPERR05G16180, LPERR05G16210, LPERR05G16280, LPERR05G16310, LPERR05G16330, LPERR05G16380, LPERR05G16420, LPERR05G16450, LPERR05G16510, LPERR05G16530, LPERR05G16590, LPERR05G16600, LPERR05G16620, LPERR05G16670, LPERR05G16720,
LPERR05G16740, LPERR05G16840, LPERR05G16930, LPERR05G17280, LPERR05G17360, LPERR05G17440, LPERR05G17490, LPERR05G17580, LPERR05G17650, LPERR05G17880, LPERR05G17900, LPERR05G18010, LPERR05G18040, LPERR05G18080, LPERR05G18090, LPERR05G18190, LPERR05G18200, LPERR05G18210, LPERR05G18220, LPERR05G18230, LPERR05G18260, LPERR05G18270, LPERR05G18330, LPERR05G18400, LPERR05G18410,
LPERR05G18430, LPERR05G18470, LPERR05G18640, LPERR05G18710, LPERR05G18770, LPERR05G18780, LPERR05G18820, LPERR05G18910, LPERR05G18990, LPERR05G19010, LPERR05G19030, LPERR05G19040, LPERR05G19070, LPERR05G19080, LPERR05G19160, LPERR05G19260, LPERR05G19270, LPERR05G19370, LPERR05G19400, LPERR05G19430, LPERR05G19440, LPERR05G19470, LPERR05G19490, LPERR05G19510, LPERR05G19580,
LPERR05G19590, LPERR05G19600, LPERR05G19710, LPERR05G19720, LPERR05G19760, LPERR05G19820, LPERR05G19840, LPERR05G19850, LPERR05G19930, LPERR05G20010, LPERR05G20030, LPERR05G20050, LPERR05G20060, LPERR05G20130, LPERR05G20170, LPERR05G20180, LPERR05G20190, LPERR05G20210, LPERR05G20290, LPERR05G20310, LPERR05G20320, LPERR05G20350, LPERR05G20400, LPERR05G20420, LPERR05G20480,
LPERR05G20490, LPERR05G20510, LPERR05G20540, LPERR05G20550, LPERR05G20600, LPERR05G20690, LPERR05G20700, LPERR05G20720, LPERR05G20730, LPERR05G20750, LPERR05G20860, LPERR05G20960, LPERR05G21000, LPERR05G21070, LPERR05G21120, LPERR05G21140, LPERR05G21150, LPERR05G21170, LPERR05G21190, LPERR05G21240, LPERR05G21260, LPERR05G21280, LPERR05G21320, LPERR05G21380, LPERR05G21460,
LPERR05G21470, LPERR05G21510, LPERR05G21540, LPERR05G21590, LPERR05G21610, LPERR05G21620, LPERR05G21690, LPERR05G21720, LPERR05G21740, LPERR05G21840, LPERR05G21850, LPERR05G21870, LPERR05G21930, LPERR05G21950, LPERR05G22030, LPERR05G22170, LPERR05G22320, LPERR05G22330, LPERR05G22490, LPERR05G22520, LPERR05G22560, LPERR05G22570, LPERR05G22630, LPERR05G22660, LPERR05G22720,
LPERR05G22810, LPERR05G22930, LPERR05G22960, LPERR05G22990, LPERR05G23000, LPERR05G23100, LPERR05G23120, LPERR05G23130, LPERR05G23150, LPERR05G23160, LPERR05G23240, LPERR05G23280, LPERR05G23290, LPERR05G23310, LPERR05G23340, LPERR05G23380, LPERR05G23400, LPERR05G23470, LPERR05G23500, LPERR05G23570, LPERR05G23580, LPERR05G23600, LPERR05G23630, LPERR05G23660, LPERR05G23700,
LPERR05G23740, LPERR05G23840, LPERR05G23860, LPERR05G23880, LPERR05G23910, LPERR05G23920, LPERR05G23930, LPERR05G23940, LPERR06G00080, LPERR06G00090, LPERR06G00100, LPERR06G00110, LPERR06G00120, LPERR06G00160, LPERR06G00200, LPERR06G00220, LPERR06G00270, LPERR06G00330, LPERR06G00340, LPERR06G00360, LPERR06G00370, LPERR06G00440, LPERR06G00450, LPERR06G00480, LPERR06G00500,
LPERR06G00630, LPERR06G00650, LPERR06G00710, LPERR06G00760, LPERR06G00780, LPERR06G00790, LPERR06G00850, LPERR06G00910, LPERR06G00920, LPERR06G00930, LPERR06G00970, LPERR06G01010, LPERR06G01030, LPERR06G01060, LPERR06G01160, LPERR06G01180, LPERR06G01210, LPERR06G01340, LPERR06G01380, LPERR06G01410, LPERR06G01530, LPERR06G01560, LPERR06G01570, LPERR06G01600, LPERR06G01630,
LPERR06G01720, LPERR06G01870, LPERR06G01920, LPERR06G02030, LPERR06G02060, LPERR06G02150, LPERR06G02210, LPERR06G02230, LPERR06G02290, LPERR06G02300, LPERR06G02420, LPERR06G02450, LPERR06G02480, LPERR06G02490, LPERR06G02670, LPERR06G02680, LPERR06G02720, LPERR06G02790, LPERR06G02870, LPERR06G02980, LPERR06G03020, LPERR06G03050, LPERR06G03290, LPERR06G03340, LPERR06G03350,
LPERR06G03360, LPERR06G03380, LPERR06G03390, LPERR06G03430, LPERR06G03480, LPERR06G03530, LPERR06G03550, LPERR06G03560, LPERR06G03570, LPERR06G03670, LPERR06G03690, LPERR06G03740, LPERR06G03750, LPERR06G03770, LPERR06G03780, LPERR06G03790, LPERR06G03860, LPERR06G03900, LPERR06G04020, LPERR06G04030, LPERR06G04110, LPERR06G04190, LPERR06G04250, LPERR06G04340, LPERR06G04420,
LPERR06G04440, LPERR06G04560, LPERR06G04640, LPERR06G04660, LPERR06G04740, LPERR06G04750, LPERR06G04830, LPERR06G04880, LPERR06G04960, LPERR06G04970, LPERR06G05010, LPERR06G05060, LPERR06G05140, LPERR06G05200, LPERR06G05220, LPERR06G05230, LPERR06G05250, LPERR06G05300, LPERR06G05500, LPERR06G05510, LPERR06G05540, LPERR06G05580, LPERR06G05610, LPERR06G05660, LPERR06G05670,
LPERR06G05740, LPERR06G05750, LPERR06G05820, LPERR06G05860, LPERR06G05870, LPERR06G05950, LPERR06G05970, LPERR06G06010, LPERR06G06060, LPERR06G06100, LPERR06G06120, LPERR06G06130, LPERR06G06240, LPERR06G06250, LPERR06G06270, LPERR06G06370, LPERR06G06430, LPERR06G06480, LPERR06G06700, LPERR06G06800, LPERR06G06950, LPERR06G07070, LPERR06G07140, LPERR06G07160, LPERR06G07240,
LPERR06G07250, LPERR06G07280, LPERR06G07350, LPERR06G07360, LPERR06G07370, LPERR06G07650, LPERR06G07660, LPERR06G07690, LPERR06G07720, LPERR06G07800, LPERR06G07860, LPERR06G07870, LPERR06G07940, LPERR06G07970, LPERR06G08000, LPERR06G08110, LPERR06G08210, LPERR06G08270, LPERR06G08290, LPERR06G08310, LPERR06G08350, LPERR06G08420, LPERR06G08450, LPERR06G08480, LPERR06G08490,
LPERR06G08620, LPERR06G08660, LPERR06G08700, LPERR06G08760, LPERR06G08800, LPERR06G08870, LPERR06G08960, LPERR06G08980, LPERR06G09060, LPERR06G09150, LPERR06G09190, LPERR06G09280, LPERR06G09310, LPERR06G09320, LPERR06G09330, LPERR06G09400, LPERR06G09420, LPERR06G09460, LPERR06G09560, LPERR06G09620, LPERR06G09890, LPERR06G09940, LPERR06G10050, LPERR06G10190, LPERR06G10210,
LPERR06G10340, LPERR06G10460, LPERR06G10570, LPERR06G10600, LPERR06G10670, LPERR06G10800, LPERR06G10810, LPERR06G10820, LPERR06G10960, LPERR06G11050, LPERR06G11060, LPERR06G11120, LPERR06G11230, LPERR06G11270, LPERR06G11280, LPERR06G11310, LPERR06G11340, LPERR06G11350, LPERR06G11420, LPERR06G11500, LPERR06G11600, LPERR06G11620, LPERR06G11630, LPERR06G11690, LPERR06G11700,
LPERR06G11760, LPERR06G11850, LPERR06G11870, LPERR06G11890, LPERR06G11930, LPERR06G12250, LPERR06G12330, LPERR06G12350, LPERR06G12360, LPERR06G12420, LPERR06G12500, LPERR06G12520, LPERR06G12710, LPERR06G12810, LPERR06G12850, LPERR06G12920, LPERR06G12990, LPERR06G13130, LPERR06G13160, LPERR06G13220, LPERR06G13350, LPERR06G13410, LPERR06G13470, LPERR06G13480, LPERR06G13510,
LPERR06G13540, LPERR06G13630, LPERR06G13640, LPERR06G13690, LPERR06G13730, LPERR06G13930, LPERR06G13960, LPERR06G14050, LPERR06G14090, LPERR06G14120, LPERR06G14160, LPERR06G14170, LPERR06G14460, LPERR06G14470, LPERR06G14480, LPERR06G14530, LPERR06G14540, LPERR06G14620, LPERR06G14660, LPERR06G14680, LPERR06G14700, LPERR06G14720, LPERR06G14770, LPERR06G14900, LPERR06G14910,
LPERR06G14950, LPERR06G14980, LPERR06G15020, LPERR06G15120, LPERR06G15140, LPERR06G15330, LPERR06G15350, LPERR06G15390, LPERR06G15410, LPERR06G15430, LPERR06G15450, LPERR06G15530, LPERR06G15560, LPERR06G15670, LPERR06G15700, LPERR06G15900, LPERR06G15940, LPERR06G16120, LPERR06G16270, LPERR06G16310, LPERR06G16710, LPERR06G16830, LPERR06G16850, LPERR06G16880, LPERR06G16930,
LPERR06G16970, LPERR06G17050, LPERR06G17070, LPERR06G17170, LPERR06G17210, LPERR06G17310, LPERR06G17370, LPERR06G17390, LPERR06G17410, LPERR06G17460, LPERR06G17500, LPERR06G17540, LPERR06G17580, LPERR06G17660, LPERR06G17670, LPERR06G17690, LPERR06G17780, LPERR06G17830, LPERR06G17850, LPERR06G17930, LPERR06G18230, LPERR06G18330, LPERR06G18350, LPERR06G18470, LPERR06G18480,
LPERR06G18490, LPERR06G18680, LPERR06G18720, LPERR06G18740, LPERR06G18850, LPERR06G18860, LPERR06G18870, LPERR06G18920, LPERR06G18960, LPERR06G18970, LPERR06G18980, LPERR06G19020, LPERR06G19150, LPERR06G19170, LPERR06G19240, LPERR06G19290, LPERR06G19330, LPERR06G19440, LPERR06G19480, LPERR06G19520, LPERR06G19550, LPERR06G19600, LPERR06G19670, LPERR06G19730, LPERR06G19740,
LPERR06G19750, LPERR06G19770, LPERR06G19810, LPERR06G19850, LPERR06G19860, LPERR06G19940, LPERR06G20020, LPERR06G20080, LPERR06G20170, LPERR06G20200, LPERR06G20220, LPERR06G20240, LPERR06G20270, LPERR06G20410, LPERR06G20430, LPERR06G20480, LPERR06G20540, LPERR06G20580, LPERR06G20740, LPERR06G20790, LPERR06G20800, LPERR06G20910, LPERR06G20930, LPERR06G20940, LPERR06G21070,
LPERR06G21080, LPERR06G21160, LPERR06G21200, LPERR06G21250, LPERR06G21310, LPERR06G21460, LPERR06G21470, LPERR06G21580, LPERR06G21630, LPERR06G21680, LPERR06G21690, LPERR06G21720, LPERR06G21770, LPERR06G21790, LPERR06G21820, LPERR06G21840, LPERR06G21850, LPERR06G21880, LPERR06G21890, LPERR06G21930, LPERR06G21950, LPERR06G21990, LPERR06G22000, LPERR06G22010, LPERR06G22020,
LPERR06G22050, LPERR06G22130, LPERR06G22160, LPERR06G22180, LPERR06G22190, LPERR06G22240, LPERR06G22250, LPERR06G22260, LPERR06G22380, LPERR06G22420, LPERR06G22490, LPERR06G22520, LPERR06G22560, LPERR06G22570, LPERR06G22780, LPERR06G22810, LPERR06G22830, LPERR06G22900, LPERR06G22910, LPERR06G22930, LPERR06G22950, LPERR06G22990, LPERR06G23010, LPERR06G23120, LPERR06G23160,
LPERR06G23190, LPERR06G23250, LPERR06G23280, LPERR06G23370, LPERR06G23440, LPERR06G23480, LPERR06G23540, LPERR06G23580, LPERR06G23620, LPERR06G23640, LPERR06G23690, LPERR06G23770, LPERR06G23810, LPERR06G23830, LPERR06G23840, LPERR07G00020, LPERR07G00050, LPERR07G00060, LPERR07G00080, LPERR07G00090, LPERR07G00100, LPERR07G00170, LPERR07G00310, LPERR07G00330, LPERR07G00340,
LPERR07G00360, LPERR07G00480, LPERR07G00500, LPERR07G00550, LPERR07G00560, LPERR07G00580, LPERR07G00590, LPERR07G00660, LPERR07G00780, LPERR07G00820, LPERR07G00830, LPERR07G00870, LPERR07G00880, LPERR07G00890, LPERR07G01020, LPERR07G01090, LPERR07G01100, LPERR07G01150, LPERR07G01160, LPERR07G01170, LPERR07G01220, LPERR07G01390, LPERR07G01450, LPERR07G01460, LPERR07G01480,
LPERR07G01510, LPERR07G01540, LPERR07G01580, LPERR07G01870, LPERR07G01890, LPERR07G01900, LPERR07G01910, LPERR07G01920, LPERR07G02100, LPERR07G02120, LPERR07G02270, LPERR07G02370, LPERR07G02380, LPERR07G02420, LPERR07G02530, LPERR07G02540, LPERR07G02670, LPERR07G02710, LPERR07G02770, LPERR07G02790, LPERR07G02810, LPERR07G02820, LPERR07G02830, LPERR07G02890, LPERR07G02960,
LPERR07G02980, LPERR07G03000, LPERR07G03040, LPERR07G03100, LPERR07G03110, LPERR07G03120, LPERR07G03140, LPERR07G03150, LPERR07G03160, LPERR07G03170, LPERR07G03200, LPERR07G03230, LPERR07G03240, LPERR07G03420, LPERR07G03440, LPERR07G03640, LPERR07G03760, LPERR07G03770, LPERR07G03790, LPERR07G03830, LPERR07G03870, LPERR07G04070, LPERR07G04080, LPERR07G04120, LPERR07G04190,
LPERR07G04230, LPERR07G04290, LPERR07G04340, LPERR07G04450, LPERR07G04470, LPERR07G04530, LPERR07G04620, LPERR07G04630, LPERR07G04710, LPERR07G04750, LPERR07G04790, LPERR07G04850, LPERR07G04920, LPERR07G04930, LPERR07G04990, LPERR07G05050, LPERR07G05060, LPERR07G05080, LPERR07G05180, LPERR07G05190, LPERR07G05200, LPERR07G05320, LPERR07G05360, LPERR07G05400, LPERR07G05510,
LPERR07G05530, LPERR07G05730, LPERR07G05760, LPERR07G05820, LPERR07G05830, LPERR07G05840, LPERR07G05870, LPERR07G05880, LPERR07G05980, LPERR07G05990, LPERR07G06010, LPERR07G06030, LPERR07G06070, LPERR07G06100, LPERR07G06170, LPERR07G06180, LPERR07G06230, LPERR07G06260, LPERR07G06280, LPERR07G06350, LPERR07G06370, LPERR07G06480, LPERR07G06540, LPERR07G06570, LPERR07G06590,
LPERR07G06600, LPERR07G06690, LPERR07G06750, LPERR07G06760, LPERR07G06770, LPERR07G06860, LPERR07G06910, LPERR07G06920, LPERR07G06970, LPERR07G06990, LPERR07G07020, LPERR07G07030, LPERR07G07210, LPERR07G07240, LPERR07G07330, LPERR07G07340, LPERR07G07390, LPERR07G07420, LPERR07G07770, LPERR07G07780, LPERR07G07800, LPERR07G07930, LPERR07G07960, LPERR07G08080, LPERR07G08110,
LPERR07G08120, LPERR07G08190, LPERR07G08200, LPERR07G08300, LPERR07G08320, LPERR07G08330, LPERR07G08350, LPERR07G08360, LPERR07G08370, LPERR07G08510, LPERR07G08530, LPERR07G08580, LPERR07G08720, LPERR07G08750, LPERR07G08760, LPERR07G08810, LPERR07G08840, LPERR07G08880, LPERR07G09120, LPERR07G09150, LPERR07G09250, LPERR07G09260, LPERR07G09320, LPERR07G09550, LPERR07G09620,
LPERR07G09650, LPERR07G09680, LPERR07G09720, LPERR07G09770, LPERR07G09850, LPERR07G09870, LPERR07G09930, LPERR07G09940, LPERR07G09950, LPERR07G09990, LPERR07G10110, LPERR07G10130, LPERR07G10160, LPERR07G10220, LPERR07G10230, LPERR07G10300, LPERR07G10360, LPERR07G10390, LPERR07G10540, LPERR07G10630, LPERR07G10690, LPERR07G10870, LPERR07G11150, LPERR07G11220, LPERR07G11250,
LPERR07G11270, LPERR07G11280, LPERR07G11300, LPERR07G11420, LPERR07G11490, LPERR07G11590, LPERR07G11620, LPERR07G11660, LPERR07G11710, LPERR07G11780, LPERR07G11790, LPERR07G11800, LPERR07G11810, LPERR07G11820, LPERR07G11830, LPERR07G11860, LPERR07G11890, LPERR07G11910, LPERR07G11920, LPERR07G11930, LPERR07G11940, LPERR07G12000, LPERR07G12050, LPERR07G12110, LPERR07G12210,
LPERR07G12320, LPERR07G12330, LPERR07G12380, LPERR07G12390, LPERR07G12400, LPERR07G12430, LPERR07G12450, LPERR07G12540, LPERR07G12570, LPERR07G12580, LPERR07G12600, LPERR07G12640, LPERR07G12790, LPERR07G12880, LPERR07G12990, LPERR07G13020, LPERR07G13030, LPERR07G13080, LPERR07G13180, LPERR07G13200, LPERR07G13210, LPERR07G13250, LPERR07G13300, LPERR07G13370, LPERR07G13420,
LPERR07G13650, LPERR07G13750, LPERR07G13830, LPERR07G13840, LPERR07G13930, LPERR07G14070, LPERR07G14100, LPERR07G14120, LPERR07G14140, LPERR07G14150, LPERR07G14260, LPERR07G14370, LPERR07G14490, LPERR07G14530, LPERR07G14750, LPERR07G14780, LPERR07G14790, LPERR07G14800, LPERR07G14810, LPERR07G14910, LPERR07G15150, LPERR07G15250, LPERR07G15420, LPERR07G15460, LPERR07G15470
